Organism: Alligator mississippiensis. Proteins placed by automatic annotation (unreviewed entries).

Sub-pathway: isocitrate from oxaloacetate
Step 1 of 2: citrate synthase (unknown stereospecificity) (EC 2.3.3.16); citrate (Si)-synthase (EC 2.3.3.1). Genes: CS (Y1Q_0006633, A0A151NGC3)
  oxaloacetate + acetyl-CoA + H2O = citrate + CoA + H(+) [RHEA:16845]
Step 2 of 2: aconitate hydratase (EC 4.2.1.3). Genes: ACO2 (Y1Q_0024028, A0A151NI99)
  citrate = D-threo-isocitrate [RHEA:10336]

Sub-pathway: succinate from succinyl-CoA (ligase route)
Step 1 of 1: succinate--CoA ligase (ADP-forming) (EC 6.2.1.5). Genes: SUCLA2 (Y1Q_0004578, A0A151MHI8)
  succinate + ATP + CoA = succinyl-CoA + ADP + phosphate [RHEA:17661]
Step 1 of 1: succinate--CoA ligase (ADP-forming) (EC 6.2.1.5); succinate--CoA ligase (GDP-forming) (EC 6.2.1.4). Genes: SUCLG1 (Y1Q_0004908, A0A151MYC6)
  succinate + ATP + CoA = succinyl-CoA + ADP + phosphate [RHEA:17661]
  GTP + succinate + CoA = succinyl-CoA + GDP + phosphate [RHEA:22120]
Step 1 of 1: succinate--CoA ligase (GDP-forming) (EC 6.2.1.4). Genes: SUCLG2 (Y1Q_0023837, A0A151MKE4)
  GTP + succinate + CoA = succinyl-CoA + GDP + phosphate [RHEA:22120]

Sub-pathway: fumarate from succinate (eukaryal route)
Step 1 of 1: succinate dehydrogenase (EC 1.3.5.1). Genes: SDHB (Y1Q_0023264, A0A151MJL8)
  a quinone + succinate = fumarate + a quinol [RHEA:40523]
  (R)-malate + a quinone = enol-oxaloacetate + a quinol [RHEA:79827]
  (S)-malate + a quinone = enol-oxaloacetate + a quinol [RHEA:79831]

Sub-pathway: (S)-malate from fumarate
Step 1 of 1: fumarate hydratase (EC 4.2.1.2); succinate dehydrogenase (EC 1.3.5.1). Genes: FH (Y1Q_0022672, A0A151PHK6)
  (S)-malate = fumarate + H2O [RHEA:12460]
  a quinone + succinate = fumarate + a quinol [RHEA:40523]
  (S)-malate + a quinone = enol-oxaloacetate + a quinol [RHEA:79831]
  (R)-malate + a quinone = enol-oxaloacetate + a quinol [RHEA:79827]
  a ubiquinone + succinate = a ubiquinol + fumarate [RHEA:13713]

Not placed at a step:
Other members. Genes: Y1Q_0004580 (A0A151MHX0)

Pathway: tricarboxylic acid cycle (carbohydrate metabolism) in Alligator mississippiensis.
